IMP biosynthesis via salvage pathway in Humibacter ginsenosidimutans

Class: Purine metabolism. Proteins placed by automatic annotation (unreviewed entries).

Sub-pathway: IMP from hypoxanthine
Step 1 of 1: hypoxanthine phosphoribosyltransferase (EC 2.4.2.8). Genes: hpt (FPZ11_10500, A0A5B8M4B1)
  GMP + diphosphate = guanine + 5-phospho-alpha-D-ribose 1-diphosphate [RHEA:25424]
  IMP + diphosphate = hypoxanthine + 5-phospho-alpha-D-ribose 1-diphosphate [RHEA:17973]
